Organism: Fusarium langsethiae. Proteins placed by automatic annotation (unreviewed entries).

Other members. Genes: FLAG1_11474 (A0A0M9EM14), FLAG1_04258 (A0A0M9EZJ0)

Pathway: L-lysine degradation via saccharopine pathway (amino-acid degradation) in Fusarium langsethiae.
